Ergothioneine biosynthesis in Streptomyces buecherae

Class: Amino-acid biosynthesis. Proteins placed by automatic annotation (unreviewed entries).

Member: glutamate--cysteine ligase (EC 6.3.2.2). Genes: egtA (HUT08_01340, A0A7H8N274)
  L-cysteine + L-glutamate + ATP = gamma-L-glutamyl-L-cysteine + ADP + phosphate + H(+) [RHEA:13285]
Member: L-histidine N(alpha)-methyltransferase (EC 2.1.1.44). Genes: egtD (HUT08_01355, A0A7H8N1Z2)
  L-histidine + 3 S-adenosyl-L-methionine = hercynine + 3 S-adenosyl-L-homocysteine + 3 H(+) [RHEA:38471]
Member: gamma-glutamyl hercynylcysteine S-oxide synthase (EC 1.14.99.50). Genes: egtB (HUT08_01345, A0A7H8N1N7)
  gamma-L-glutamyl-L-cysteine + hercynine + O2 = gamma-L-glutamyl-hercynylcysteine S-oxide + H2O [RHEA:42672]
Member: gamma-glutamyl hercynylcysteine S-oxide hydrolase (EC 3.5.1.118). Genes: egtC (HUT08_01350, A0A7H8N1W3)
  gamma-L-glutamyl-hercynylcysteine S-oxide + H2O = S-(hercyn-2-yl)-L-cysteine S-oxide + L-glutamate [RHEA:42684]
